L-methionine biosynthesis via salvage pathway in Hanseniaspora opuntiae

Class: Amino-acid biosynthesis. Proteins placed by automatic annotation (unreviewed entries).

Sub-pathway: S-methyl-5-thio-alpha-D-ribose 1-phosphate from S-methyl-5'-thioadenosine (phosphorylase route)
Step 1 of 1: S-methyl-5'-thioadenosine phosphorylase (EC 2.4.2.28). Genes: MEU1 (AWRI3578_g3695, A0A1E5R370)
  S-methyl-5'-thioadenosine + phosphate = 5-(methylsulfanyl)-alpha-D-ribose 1-phosphate + adenine [RHEA:11852]
